Sterol biosynthesis in Picea sitchensis

Class: Steroid biosynthesis. Proteins placed by automatic annotation (unreviewed entries).

Member: 24-methylenesterol C-methyltransferase (EC 2.1.1.143). Genes: B8LK59
  24-methylidenelophenol + S-adenosyl-L-methionine = (Z)-24-ethylidenelophenol + S-adenosyl-L-homocysteine + H(+) [RHEA:21044]
Other members. Genes: C0PRC7
